Phenylacetate degradation in Bacillus oleivorans

Class: Aromatic compound metabolism. Proteins placed by automatic annotation (unreviewed entries).

Member: phenylacetate--CoA ligase (EC 6.2.1.30). Genes: SAMN05877753_103286 (A0A285CR48)
  2-phenylacetate + ATP + CoA = phenylacetyl-CoA + AMP + diphosphate [RHEA:20956]
